DNA replication - Paralcaligenes sp. KSB-10
KEGG pathway park03030
Organism: Paralcaligenes sp. KSB-10 (Prokaryotes > Bacteria > Betaproteobacteria > Paralcaligenes)
Projected from a reference pathway through KEGG orthologs, so not all of it need apply to this organism.
Class: Genetic Information Processing > Replication and repair

[Genes]
* dnaQ (LSG25_11485): DNA polymerase III subunit epsilon [K02342; EC 2.7.7.7]
* dnaE (LSG25_08305): DNA polymerase III subunit alpha [K02337; EC 2.7.7.7]
* dnaX (LSG25_07585): DNA polymerase III subunit gamma/tau [K02343; EC 2.7.7.7]
* holB (LSG25_02875): DNA polymerase III subunit delta' [K02341; EC 2.7.7.7]
* holA (LSG25_06205): DNA polymerase III subunit delta [K02340; EC 2.7.7.7]
* LSG25_06430: DNA polymerase III subunit chi [K02339; EC 2.7.7.7]
* dnaN (LSG25_15890): DNA polymerase III subunit beta [K02338; EC 2.7.7.7]
* LSG25_08555: replicative DNA helicase [K02314; EC 5.6.2.3]
* dnaG (LSG25_04140): DNA primase [K02316; EC 2.7.7.101]
* ssb (LSG25_16810): single-stranded DNA-binding protein [K03111]
* rnhA (LSG25_11525): ribonuclease HI [K03469; EC 3.1.26.4]
* rnhB (LSG25_02960): ribonuclease HII [K03470; EC 3.1.26.4]
* polA (LSG25_08750): DNA polymerase I [K02335; EC 2.7.7.7]
* ligA (LSG25_09645): NAD-dependent DNA ligase LigA [K01972; EC 6.5.1.2]
